# Ether lipid metabolism - Trifolium pratense (red clover)
KEGG pathway tpra00565
Organism: Trifolium pratense (red clover) (Eukaryotes > Plants > Eudicots > Pea family)
Projected from a reference pathway through KEGG orthologs, so not all of it need apply to this organism.
Class: Metabolism > Lipid metabolism

Reactions:
- O-1-Alk-1-enyl-2-acyl-sn-glycero-3-phosphoethanolamine => 1-(1-Alkenyl)-sn-glycero-3-phosphoethanolamine. O-1-Alk-1-enyl-2-acyl-sn-glycero-3-phosphoethanolamine + H2O <=> 1-(1-Alkenyl)-sn-glycero-3-phosphoethanolamine + Carboxylate (R07379, EC 3.1.1.4). Catalysed by secretory phospholipase A2: 123885130; TAG lipase / steryl ester hydrolase / phospholipase A2 / LPA acyltransferase: 123890610, 123892281, 123902279.
- O-1-Alk-1-enyl-2-acyl-sn-glycero-3-phosphoethanolamine => 1-Alkenyl-2-acylglycerol. O-1-Alk-1-enyl-2-acyl-sn-glycero-3-phosphoethanolamine + H2O <=> 1-Alkenyl-2-acylglycerol + Ethanolamine phosphate (R07381, EC 3.1.4.3). Catalysed by phospholipase C: 123883242, 123883245, 123884769, 123885459, 123913577, 123916330, 123918020.
- O-1-Alk-1-enyl-2-acyl-sn-glycero-3-phosphoethanolamine <=> 1-Alkenyl-2-acylglycerol. O-1-Alk-1-enyl-2-acyl-sn-glycero-3-phosphoethanolamine + CMP <=> 1-Alkenyl-2-acylglycerol + CDP-ethanolamine (R07384, EC 2.7.8.1). Catalysed by ethanolaminephosphotransferase: 123910898, 123916433.
- O-1-Alk-1-enyl-2-acyl-sn-glycero-3-phosphoethanolamine => 2-Acyl-1-(1-alkenyl)-sn-glycero-3-phosphate. O-1-Alk-1-enyl-2-acyl-sn-glycero-3-phosphoethanolamine + H2O <=> 2-Acyl-1-(1-alkenyl)-sn-glycero-3-phosphate + Ethanolamine (R07385, EC 3.1.4.4). Catalysed by phospholipase D1/2: 123883167, 123883721, 123883805, 123888755, 123888933, 123894150, 123895527, 123896723, 123898721, 123899314, 123899544, 123899774, 123905611, 123907404, 123914556, 123921554; phospholipase D3/4: 123897542.
- 1-Organyl-2-lyso-sn-glycero-3-phosphocholine => 2-Acetyl-1-alkyl-sn-glycero-3-phosphocholine. Acetyl-CoA + 1-Organyl-2-lyso-sn-glycero-3-phosphocholine <=> CoA + 2-Acetyl-1-alkyl-sn-glycero-3-phosphocholine (R03437, EC 2.3.1.67). Catalysed by lysophosphatidylcholine acyltransferase / lyso-PAF acetyltransferase: 123886219, 123890387, 123897324; lysophospholipid acyltransferase: 123887288.
- 1-Organyl-2-lyso-sn-glycero-3-phosphocholine => 1-Radyl-2-acyl-sn-glycero-3-phosphocholine. Acyl-CoA + 1-Organyl-2-lyso-sn-glycero-3-phosphocholine <=> CoA + 1-Radyl-2-acyl-sn-glycero-3-phosphocholine (R03438, EC 2.3.1.23). Catalysed by lysophosphatidylcholine acyltransferase / lyso-PAF acetyltransferase: 123886219, 123890387, 123897324.
- 1-Radyl-2-acyl-sn-glycero-3-phosphocholine => 1-Organyl-2-lyso-sn-glycero-3-phosphocholine. 1-Radyl-2-acyl-sn-glycero-3-phosphocholine + H2O <=> 1-Organyl-2-lyso-sn-glycero-3-phosphocholine + Carboxylate (R07387, EC 3.1.1.4). Catalysed by secretory phospholipase A2: 123885130; TAG lipase / steryl ester hydrolase / phospholipase A2 / LPA acyltransferase: 123890610, 123892281, 123902279.
- 1-Alkyl-2-acylglycerol => 1-Alkyl-2-acylglycerophosphoethanolamine. CDP-ethanolamine + 1-Alkyl-2-acylglycerol <=> CMP + 1-Alkyl-2-acylglycerophosphoethanolamine (R06364, EC 2.7.8.1). Catalysed by ethanolaminephosphotransferase: 123910898, 123916433.
